Organism: Setaria viridis
Source: MapMan bin assignment (PLAZA 5.0)

Genes assigned to this bin (2):
- LOC117839241 (uncharacterized LOC117839241)
- LOC117857064 (uncharacterized LOC117857064)

MapMan bin: Cell wall organisation > hemicellulose > arabinogalactan > modification > beta-1,3-galactosidase (GH43)
Identifier: 21.2.5.2.1
Parent bin: Cell wall organisation > hemicellulose > arabinogalactan > modification
